AGORA2 Erysipelatoclostridium ramosum ERR2221239: Folate metabolism
Organism: Erysipelatoclostridium ramosum ERR2221239
17 reactions and 13 genes.

- chorismate + L-glutamine => 4-amino-4-deoxychorismate + L-glutamate in the cytosol. 4-amino-4-deoxychorismate synthase (EC 2.6.1.85), encoded by ERR2221239.contigs.RAST.CDS.2267. MetaNetX MNXR30623.
- ATP + Dihydropteroate + L-glutamate => ADP + 7,8-Dihydrofolate + H+ + phosphate in the cytosol. dihydrofolate synthase (EC 6.3.2.12), encoded by (ERR2221239.contigs.RAST.CDS.3240 or ERR2221239.contigs.RAST.CDS.2332) and (ERR2221239.contigs.RAST.CDS.3240 or ERR2221239.contigs.RAST.CDS.2332). MetaNetX MNXR32670.
- 7,8-Dihydrofolate + NADP+ <=> Folate + NADPH in the cytosol. dihydrofolate reductase (EC 1.5.1.3), encoded by ERR2221239.contigs.RAST.CDS.2070 or ERR2221239.contigs.RAST.CDS.2783. MetaNetX MNXR2269.
- 7,8-Dihydrofolate + H+ + NADPH <=> NADP+ + 5,6,7,8-Tetrahydrofolate in the cytosol. Dihydrofolate Reductase (EC 1.5.1.3), encoded by ERR2221239.contigs.RAST.CDS.2783 or ERR2221239.contigs.RAST.CDS.2070. Rhea 15012; KEGG R00939; MetaNetX MNXR97401.
- ATP + L-glutamate + 5,6,7,8-Tetrahydrofolate => ADP + H+ + phosphate + Tetrahydrofolyl-[Glu](2) in the cytosol. TetrahydrofolateL-glutamate gamma-ligase (ADP-forming) (EC 6.3.2.17), encoded by (ERR2221239.contigs.RAST.CDS.3240 or ERR2221239.contigs.RAST.CDS.2332) and (ERR2221239.contigs.RAST.CDS.2332 or ERR2221239.contigs.RAST.CDS.3240). MetaNetX MNXR82872.
- ATP + Formate + 5,6,7,8-Tetrahydrofolate => 10-Formyltetrahydrofolate + ADP + phosphate in the cytosol. Formate-Tetrahydrofolate Ligase (EC 6.3.2.17), encoded by ERR2221239.contigs.RAST.CDS.2979. MetaNetX MNXR2319.
- 10-Formyltetrahydrofolate + ATP + 4 L-glutamate => 10-formyltetrahydrofolate-[Glu](5) + ADP + 3 H2O + H+ + phosphate in the cytosol. Folylpolyglutamate Synthetase (10Fthf) (EC 6.3.2.17), encoded by (ERR2221239.contigs.RAST.CDS.2332 or ERR2221239.contigs.RAST.CDS.3240) and (ERR2221239.contigs.RAST.CDS.2332 or ERR2221239.contigs.RAST.CDS.3240). MetaNetX MNXR81305.
- H2O + 5,10-Methenyltetrahydrofolate <=> 10-Formyltetrahydrofolate + H+ in the cytosol. Methenyltetrahydrofolate Cyclohydrolase (EC 3.5.4.9), encoded by ERR2221239.contigs.RAST.CDS.2979 or (ERR2221239.contigs.RAST.CDS.966 and ERR2221239.contigs.RAST.CDS.966). Rhea 23703; KEGG R01655; MetaNetX MNXR101748.
- 7,8-dihydroneopterin 3-triphosphate(4-) + 3 H2O => Dihydroneopterin + 2 H+ + 3 phosphate in the cytosol. alkaline phosphatase (Dihydroneopterin) (EC 3.1.3.1), encoded by ERR2221239.contigs.RAST.CDS.2508 or ERR2221239.contigs.RAST.CDS.2569. MetaNetX MNXR603.
- meso-2,6-Diaminoheptanedioate + H2O + NADP+ <=> H+ + L-2-Amino-6-oxopimelate + NADPH + Ammonium in the cytosol. Meso-diaminopimelate D-dehydrogenase (EC 1.4.1.16), encoded by ERR2221239.contigs.RAST.CDS.3089. MetaNetX MNXR93769.
- 5-formyltetrahydrofolate(2-) + ATP => ADP + 5,10-Methenyltetrahydrofolate + phosphate in the cytosol. 5-Formethyltetrahydrofolate Cyclo-Ligase (EC 6.3.3.2), encoded by ERR2221239.contigs.RAST.CDS.184. Rhea 10491; KEGG R02301; MetaNetX MNXR99668.
- 5,10-Methylenetetrahydrofolate + NADP+ <=> 5,10-Methenyltetrahydrofolate + NADPH in the cytosol. Methylenetetrahydrofolate Dehydrogenase (NADP) (EC 1.5.1.5), encoded by ERR2221239.contigs.RAST.CDS.966 and ERR2221239.contigs.RAST.CDS.966. Rhea 22815; KEGG R01220; MetaNetX MNXR101749.
- 5-Methyltetrahydrofolate + NADP+ <=> 2 H+ + 5,10-Methylenetetrahydrofolate + NADPH in the cytosol. methylenetetrahydrofolate reductase NADPH2 (EC 1.5.1.20), encoded by ERR2221239.contigs.RAST.CDS.2376. MetaNetX MNXR3645.
- GTP + H2O => Formamidopyrimidine nucleoside triphosphate in the cytosol. GTP 7, 8-8, 9-Dihydrolase (EC 3.5.4.16), encoded by ERR2221239.contigs.RAST.CDS.1556. MetaNetX MNXR2834.
- Formamidopyrimidine nucleoside triphosphate + H2O => 2,5-Diaminopyrimidine nucleoside triphosphate + Formate + H+ in the cytosol. Formamidopyrimidine Nucleoside Triphosphate 7, 8-8, 9-Dihydrolase (EC 3.5.4.16), encoded by ERR2221239.contigs.RAST.CDS.1556. MetaNetX MNXR85297.
- 2,5-Diaminopyrimidine nucleoside triphosphate => 2,5-Diamino-6-(5-triphosphoryl-3,4-trihydroxy-2-oxopentyl)- amino-4-oxopyrimidine in the cytosol. GTP 7, 8-8, 9-Dihydrolase (EC 3.5.4.16), encoded by ERR2221239.contigs.RAST.CDS.1556. MetaNetX MNXR74388.
- 7,8-dihydroneopterin 3-triphosphate(4-) + H2O => 2,5-Diamino-6-(5-triphosphoryl-3,4-trihydroxy-2-oxopentyl)- amino-4-oxopyrimidine in the cytosol. 2-Amino-4-Hydroxy-6- (Erythro-1, 2, 3-Trihydroxypropyl) Dihydropteridine Triphosphate 7, 8-8, 9-Dihydrolase (EC 3.5.4.16), encoded by ERR2221239.contigs.RAST.CDS.1556. MetaNetX MNXR74304.

Genes: ERR2221239.contigs.RAST.CDS.2267, ERR2221239.contigs.RAST.CDS.2508, ERR2221239.contigs.RAST.CDS.2569, ERR2221239.contigs.RAST.CDS.3089, ERR2221239.contigs.RAST.CDS.2070, ERR2221239.contigs.RAST.CDS.2783, ERR2221239.contigs.RAST.CDS.3240, ERR2221239.contigs.RAST.CDS.2332, ERR2221239.contigs.RAST.CDS.184, ERR2221239.contigs.RAST.CDS.2979, ERR2221239.contigs.RAST.CDS.2376, ERR2221239.contigs.RAST.CDS.966, ERR2221239.contigs.RAST.CDS.1556